# Phytohormone action > signalling peptides > NCRP (non-cysteine-rich-peptide) category > TDL-peptide activity

Organism: Gossypium hirsutum
Source: MapMan bin assignment (PLAZA 5.0)

Phytohormone action > signalling peptides > NCRP (non-cysteine-rich-peptide) category > TDL-peptide activity > TDL-precursor polypeptide (6):
- Gohir.A06G155700
- Gohir.A11G037300
- Gohir.A12G191900
- Gohir.D06G162100
- Gohir.D11G040600
- Gohir.D12G194100

Phytohormone action > signalling peptides > NCRP (non-cysteine-rich-peptide) category > TDL-peptide activity > TDL-peptide receptor (EMS1/MSP1) (1):
Gohir.A09G180200

Identifier: 11.10.1.7
Parent bin: Phytohormone action > signalling peptides > NCRP (non-cysteine-rich-peptide) category
Child terms with annotated genes: Phytohormone action > signalling peptides > NCRP (non-cysteine-rich-peptide) category > TDL-peptide activity > TDL-precursor polypeptide (6); Phytohormone action > signalling peptides > NCRP (non-cysteine-rich-peptide) category > TDL-peptide activity > TDL-peptide receptor (EMS1/MSP1) (1)
